Brast03G183600 targets (part 4 of 5)
Brachypodium stacei, PlantRegMap

Method: promoter scan with the factor's binding motif, no further support

Genes with the motif in their promoter, continued:
Brast06G048400, Brast06G048500, Brast06G048700, Brast06G049100, Brast06G050100, Brast06G050200, Brast06G050500, Brast06G051100, Brast06G051500, Brast06G051700, Brast06G052100, Brast06G052500, Brast06G052900, Brast06G053300, Brast06G053400, Brast06G054900, Brast06G055300, Brast06G055500, Brast06G056300, Brast06G056900, Brast06G057000, Brast06G057300, Brast06G057500, Brast06G057700, Brast06G058000,
Brast06G058200, Brast06G059100, Brast06G060300, Brast06G060400, Brast06G060500, Brast06G060800, Brast06G061000, Brast06G061600, Brast06G061900, Brast06G062600, Brast06G063300, Brast06G064000, Brast06G065800, Brast06G066000, Brast06G066700, Brast06G067600, Brast06G068200, Brast06G068300, Brast06G068700, Brast06G069400, Brast06G069600, Brast06G069700, Brast06G070000, Brast06G070900, Brast06G071900,
Brast06G072100, Brast06G072500, Brast06G072700, Brast06G072900, Brast06G074100, Brast06G075200, Brast06G075500, Brast06G075700, Brast06G076300, Brast06G076600, Brast06G077200, Brast06G077700, Brast06G078400, Brast06G079200, Brast06G079700, Brast06G080800, Brast06G081500, Brast06G081800, Brast06G085500, Brast06G087000, Brast06G087200, Brast06G088100, Brast06G088500, Brast06G088900, Brast06G090000,
Brast06G090200, Brast06G090300, Brast06G090500, Brast06G090600, Brast06G090900, Brast06G091000, Brast06G091500, Brast06G091800, Brast06G091900, Brast06G092200, Brast06G092700, Brast06G092800, Brast06G093300, Brast06G093700, Brast06G095400, Brast06G095500, Brast06G096100, Brast06G097400, Brast06G097500, Brast06G098000, Brast06G098400, Brast06G099800, Brast06G101100, Brast06G101700, Brast06G102200,
Brast06G102300, Brast06G102400, Brast06G102800, Brast06G102900, Brast06G103700, Brast06G103800, Brast06G104000, Brast06G105400, Brast06G106300, Brast06G106600, Brast06G107500, Brast06G107800, Brast06G108100, Brast06G108200, Brast06G108700, Brast06G108900, Brast06G109600, Brast06G109800, Brast06G109900, Brast06G110200, Brast06G111500, Brast06G113000, Brast06G113200, Brast06G113500, Brast06G114300,
Brast06G114700, Brast06G115600, Brast06G116200, Brast06G116300, Brast06G116400, Brast06G116500, Brast06G117000, Brast06G117400, Brast06G117600, Brast06G117700, Brast06G117800, Brast06G118300, Brast06G118600, Brast06G118900, Brast06G119500, Brast06G119600, Brast06G119700, Brast06G121000, Brast06G121400, Brast06G121800, Brast06G121900, Brast06G122000, Brast06G122100, Brast06G122400, Brast06G122700,
Brast06G123100, Brast06G123200, Brast06G123500, Brast06G124400, Brast06G124800, Brast06G125200, Brast06G125500, Brast06G125800, Brast06G126000, Brast06G126500, Brast06G126700, Brast06G127300, Brast06G128400, Brast06G129500, Brast06G130500, Brast06G130600, Brast06G130800, Brast06G131300, Brast06G131400, Brast06G131500, Brast06G132100, Brast06G132300, Brast06G132800, Brast06G133000, Brast06G133300,
Brast06G133400, Brast06G133500, Brast06G134400, Brast06G134800, Brast06G135600, Brast06G136200, Brast06G136400, Brast06G137500, Brast06G138600, Brast06G138900, Brast06G139100, Brast06G139400, Brast06G139900, Brast06G140000, Brast06G140200, Brast06G140600, Brast06G140900, Brast06G141800, Brast06G141900, Brast06G142000, Brast06G142100, Brast06G142900, Brast06G143000, Brast06G144200, Brast06G144400,
Brast06G144700, Brast06G145600, Brast06G145800, Brast06G146000, Brast06G146900, Brast06G147000, Brast06G148500, Brast06G149400, Brast06G149900, Brast06G150000, Brast06G150500, Brast06G151200, Brast06G151400, Brast06G151500, Brast06G152300, Brast06G153300, Brast06G153800, Brast06G154100, Brast06G154400, Brast06G154900, Brast06G155100, Brast06G155300, Brast06G156100, Brast06G156200, Brast06G156500,
Brast06G157000, Brast06G157100, Brast06G157200, Brast06G157300, Brast06G157400, Brast06G157600, Brast06G158100, Brast06G158300, Brast06G158400, Brast06G158800, Brast06G159400, Brast06G160700, Brast06G160800, Brast06G160900, Brast06G161300, Brast06G161500, Brast06G161600, Brast06G162200, Brast06G162700, Brast06G164100, Brast06G164200, Brast06G164400, Brast06G164800, Brast06G164900, Brast06G165000,
Brast06G165700, Brast06G166200, Brast06G166300, Brast06G166600, Brast06G166900, Brast06G167300, Brast06G168800, Brast06G169200, Brast06G169700, Brast06G169800, Brast06G170000, Brast06G170200, Brast06G170300, Brast06G171500, Brast06G171700, Brast06G171800, Brast06G172000, Brast06G172200, Brast06G173800, Brast06G174100, Brast06G174300, Brast06G175900, Brast06G176300, Brast06G176400, Brast06G176900,
Brast06G177200, Brast06G177800, Brast06G178000, Brast06G178900, Brast06G180000, Brast06G180100, Brast06G180400, Brast06G180700, Brast06G180800, Brast06G181200, Brast06G181300, Brast06G181500, Brast06G182100, Brast06G182200, Brast06G182300, Brast06G182600, Brast06G183000, Brast06G183200, Brast06G183900, Brast06G184600, Brast06G185100, Brast06G185500, Brast06G186600, Brast06G186800, Brast06G187100,
Brast06G187200, Brast06G187500, Brast06G187700, Brast06G187900, Brast06G188100, Brast06G188300, Brast06G188500, Brast06G188600, Brast06G188700, Brast06G188800, Brast06G189000, Brast06G190300, Brast06G191000, Brast06G191400, Brast06G191600, Brast06G192000, Brast06G192200, Brast06G192700, Brast06G192800, Brast06G192900, Brast06G193200, Brast06G193300, Brast06G193400, Brast06G194100, Brast06G194200,
Brast06G194300, Brast06G194500, Brast06G194800, Brast06G195400, Brast06G195900, Brast06G196300, Brast06G196400, Brast06G196600, Brast06G198100, Brast06G198400, Brast06G198500, Brast06G198700, Brast06G198800, Brast06G198900, Brast06G199800, Brast06G200600, Brast06G202100, Brast06G202700, Brast06G203000, Brast06G203300, Brast06G203400, Brast06G203700, Brast06G203900, Brast06G205000, Brast06G205100,
Brast06G205300, Brast06G205500, Brast06G205700, Brast06G205800, Brast06G206100, Brast06G206700, Brast06G207600, Brast06G208000, Brast06G209000, Brast06G209200, Brast06G209400, Brast06G210100, Brast06G210500, Brast06G210600, Brast06G210700, Brast06G211500, Brast06G212500, Brast06G212700, Brast06G213200, Brast06G213700, Brast06G213900, Brast06G214100, Brast06G214400, Brast06G214500, Brast06G214600,
Brast06G215800, Brast06G216300, Brast06G216500, Brast06G216900, Brast06G217200, Brast06G218200, Brast06G218400, Brast06G218500, Brast06G218800, Brast06G219000, Brast06G220700, Brast06G220900, Brast06G221000, Brast06G222800, Brast06G223100, Brast06G223200, Brast06G223600, Brast06G223800, Brast06G224100, Brast06G224300, Brast06G224400, Brast06G224800, Brast06G225100, Brast06G225200, Brast06G225500,
Brast06G225900, Brast06G226200, Brast06G226400, Brast06G226700, Brast06G227200, Brast06G227700, Brast06G227900, Brast06G228200, Brast06G228300, Brast06G228400, Brast06G229000, Brast06G229100, Brast06G229200, Brast06G229400, Brast06G229500, Brast06G230000, Brast06G230100, Brast06G230700, Brast06G231600, Brast06G231800, Brast06G233900, Brast06G234000, Brast06G234100, Brast06G234200, Brast06G234400,
Brast06G235900, Brast06G236000, Brast06G236600, Brast06G236800, Brast06G237100, Brast06G237200, Brast06G237800, Brast06G238200, Brast06G238300, Brast06G238400, Brast06G238700, Brast06G239300, Brast06G239400, Brast06G239900, Brast06G240200, Brast06G240300, Brast06G240600, Brast06G241100, Brast06G241400, Brast06G241500, Brast06G242200, Brast06G242400, Brast06G242900, Brast06G243000, Brast06G244100,
Brast06G244300, Brast06G244600, Brast06G244800, Brast06G245000, Brast06G245100, Brast06G245200, Brast06G245300, Brast06G245500, Brast06G245600, Brast06G245900, Brast06G246000, Brast06G246200, Brast06G246600, Brast06G246700, Brast06G246800, Brast06G247000, Brast07G000600, Brast07G000700, Brast07G001000, Brast07G001100, Brast07G001200, Brast07G001300, Brast07G001700, Brast07G001900, Brast07G002100,
Brast07G002200, Brast07G002300, Brast07G002400, Brast07G002500, Brast07G002600, Brast07G003000, Brast07G003300, Brast07G003600, Brast07G003700, Brast07G003900, Brast07G004000, Brast07G004900, Brast07G005000, Brast07G005100, Brast07G005400, Brast07G005700, Brast07G005900, Brast07G007000, Brast07G007800, Brast07G007900, Brast07G008000, Brast07G008400, Brast07G008700, Brast07G009700, Brast07G009900,
Brast07G010000, Brast07G010100, Brast07G010300, Brast07G010400, Brast07G010700, Brast07G010800, Brast07G011100, Brast07G011500, Brast07G011800, Brast07G011900, Brast07G012200, Brast07G012300, Brast07G012400, Brast07G012700, Brast07G013400, Brast07G013500, Brast07G013700, Brast07G013800, Brast07G013900, Brast07G014100, Brast07G014400, Brast07G014600, Brast07G015000, Brast07G015100, Brast07G016000,
Brast07G016300, Brast07G016500, Brast07G016600, Brast07G016900, Brast07G017300, Brast07G017400, Brast07G017600, Brast07G017800, Brast07G018200, Brast07G018300, Brast07G018600, Brast07G018800, Brast07G019300, Brast07G019600, Brast07G019700, Brast07G020000, Brast07G020100, Brast07G020200, Brast07G020400, Brast07G020500, Brast07G021100, Brast07G021400, Brast07G021600, Brast07G021700, Brast07G022100,
Brast07G022500, Brast07G022900, Brast07G023100, Brast07G023200, Brast07G023300, Brast07G023600, Brast07G023700, Brast07G024300, Brast07G024400, Brast07G024700, Brast07G025600, Brast07G025700, Brast07G025900, Brast07G026000, Brast07G026300, Brast07G026500, Brast07G027400, Brast07G027600, Brast07G027700, Brast07G027800, Brast07G029100, Brast07G029600, Brast07G029800, Brast07G030300, Brast07G030900,
Brast07G031100, Brast07G031200, Brast07G032000, Brast07G032700, Brast07G033100, Brast07G033400, Brast07G033500, Brast07G033800, Brast07G033900, Brast07G034200, Brast07G034800, Brast07G035300, Brast07G035400, Brast07G036300, Brast07G036700, Brast07G036900, Brast07G037200, Brast07G037300, Brast07G037400, Brast07G037700, Brast07G038600, Brast07G038800, Brast07G038900, Brast07G039400, Brast07G039800,
Brast07G040300, Brast07G040400, Brast07G040900, Brast07G041500, Brast07G041600, Brast07G041900, Brast07G042100, Brast07G042200, Brast07G042300, Brast07G042900, Brast07G043200, Brast07G043300, Brast07G043600, Brast07G043700, Brast07G043800, Brast07G044000, Brast07G044400, Brast07G044500, Brast07G045100, Brast07G045300, Brast07G045800, Brast07G046000, Brast07G046200, Brast07G046300, Brast07G046900,
Brast07G047100, Brast07G047300, Brast07G047500, Brast07G047600, Brast07G047700, Brast07G047900, Brast07G049400, Brast07G050000, Brast07G050100, Brast07G050200, Brast07G050500, Brast07G050600, Brast07G051000, Brast07G051100, Brast07G051800, Brast07G051900, Brast07G052000, Brast07G052400, Brast07G052600, Brast07G052800, Brast07G052900, Brast07G053100, Brast07G053400, Brast07G055100, Brast07G056100,
Brast07G056200, Brast07G056500, Brast07G057000, Brast07G057100, Brast07G058100, Brast07G058200, Brast07G058400, Brast07G058600, Brast07G059100, Brast07G060500, Brast07G060800, Brast07G060900, Brast07G061000, Brast07G061700, Brast07G061900, Brast07G062000, Brast07G063000, Brast07G063200, Brast07G063600, Brast07G064100, Brast07G064200, Brast07G064300, Brast07G064900, Brast07G065500, Brast07G065800,
Brast07G066500, Brast07G066900, Brast07G067100, Brast07G067700, Brast07G067800, Brast07G068200, Brast07G068400, Brast07G069100, Brast07G069500, Brast07G069600, Brast07G069800, Brast07G070000, Brast07G070200, Brast07G070300, Brast07G071300, Brast07G071500, Brast07G071700, Brast07G071800, Brast07G072100, Brast07G073600, Brast07G073700, Brast07G073800, Brast07G074100, Brast07G074400, Brast07G074600,
Brast07G074700, Brast07G076100, Brast07G077000, Brast07G077200, Brast07G077300, Brast07G078300, Brast07G078800, Brast07G078900, Brast07G079000, Brast07G079300, Brast07G079800, Brast07G080000, Brast07G080300, Brast07G080700, Brast07G081500, Brast07G081900, Brast07G082000, Brast07G083600, Brast07G083900, Brast07G084000, Brast07G084400, Brast07G084700, Brast07G085200, Brast07G085800, Brast07G086300,
Brast07G086600, Brast07G086700, Brast07G087000, Brast07G087200, Brast07G087600, Brast07G088300, Brast07G088400, Brast07G088700, Brast07G089000, Brast07G089300, Brast07G089700, Brast07G090300, Brast07G091600, Brast07G092300, Brast07G092900, Brast07G093000, Brast07G093200, Brast07G093900, Brast07G094200, Brast07G094500, Brast07G094600, Brast07G095200, Brast07G095800, Brast07G095900, Brast07G096000,
Brast07G096800, Brast07G096900, Brast07G097600, Brast07G097800, Brast07G099100, Brast07G099200, Brast07G099300, Brast07G099700, Brast07G100300, Brast07G100400, Brast07G101100, Brast07G101200, Brast07G101400, Brast07G101500, Brast07G101900, Brast07G102000, Brast07G103200, Brast07G103600, Brast07G103700, Brast07G103800, Brast07G104000, Brast07G104600, Brast07G104700, Brast07G104900, Brast07G105500,
Brast07G105900, Brast07G106000, Brast07G106900, Brast07G107300, Brast07G107700, Brast07G108900, Brast07G109400, Brast07G110400, Brast07G110500, Brast07G111200, Brast07G111400, Brast07G111500, Brast07G111900, Brast07G112200, Brast07G112300, Brast07G112400, Brast07G113300, Brast07G113400, Brast07G113600, Brast07G113700, Brast07G113900, Brast07G114300, Brast07G114500, Brast07G114900, Brast07G115200,
Brast07G115400, Brast07G115500, Brast07G115900, Brast07G116000, Brast07G116100, Brast07G116500, Brast07G116800, Brast07G117300, Brast07G117400, Brast07G117700, Brast07G117800, Brast07G117900, Brast07G118400, Brast07G119200, Brast07G119300, Brast07G119400, Brast07G119600, Brast07G119900, Brast07G120200, Brast07G120300, Brast07G120500, Brast07G120900, Brast07G121000, Brast07G121100, Brast07G121200,
Brast07G121500, Brast07G122600, Brast07G122900, Brast07G123100, Brast07G123300, Brast07G124700, Brast07G124900, Brast07G125300, Brast07G125800, Brast07G126000, Brast07G126500, Brast07G126700, Brast07G128400, Brast07G129000, Brast07G129200, Brast07G129700, Brast07G130100, Brast07G130600, Brast07G130800, Brast07G131500, Brast07G132300, Brast07G132600, Brast07G133500, Brast07G134200, Brast07G134400,
Brast07G134600, Brast07G134800, Brast07G135300, Brast07G135500, Brast07G135800, Brast07G136500, Brast07G136800, Brast07G137100, Brast07G137200, Brast07G137400, Brast07G137700, Brast07G137800, Brast07G138200, Brast07G138400, Brast07G139100, Brast07G139300, Brast07G140000, Brast07G140400, Brast07G140600, Brast07G141300, Brast07G141400, Brast07G141800, Brast07G142900, Brast07G143100, Brast07G143200,
Brast07G143300, Brast07G143400, Brast07G143600, Brast07G143900, Brast07G144100, Brast07G144400, Brast07G145200, Brast07G145500, Brast07G145800, Brast07G145900, Brast07G146000, Brast07G146100, Brast07G146300, Brast07G146700, Brast07G146800, Brast07G147800, Brast07G148100, Brast07G148700, Brast07G148900, Brast07G149300, Brast07G149500, Brast07G149800, Brast07G150300, Brast07G150600, Brast07G150700,
Brast07G150900, Brast07G151500, Brast07G151700, Brast07G151800, Brast07G152200, Brast07G152400, Brast07G152600, Brast07G153800, Brast07G154400, Brast07G154700, Brast07G155200, Brast07G155300, Brast07G155500, Brast07G155700, Brast07G156000, Brast07G156300, Brast07G156900, Brast07G157000, Brast07G157400, Brast07G159200, Brast07G159400, Brast07G159600, Brast07G160100, Brast07G160300, Brast07G161200,
Brast07G161600, Brast07G162100, Brast07G162600, Brast07G163000, Brast07G163400, Brast07G163600, Brast07G163800, Brast07G164100, Brast07G164900, Brast07G165400, Brast07G166400, Brast07G166600, Brast07G166900, Brast07G167100, Brast07G167800, Brast07G167900, Brast07G168300, Brast07G168700, Brast07G169200, Brast07G169300, Brast07G169500, Brast07G169600, Brast07G172000, Brast07G172400, Brast07G172700,
Brast07G173200, Brast07G173600, Brast07G174300, Brast07G174400, Brast07G175600, Brast07G176000, Brast07G176200, Brast07G176300, Brast07G176400, Brast07G177600, Brast07G178400, Brast07G178500, Brast07G179300, Brast07G179400, Brast07G180000, Brast07G180200, Brast07G180500, Brast07G180700, Brast07G181400, Brast07G181500, Brast07G181600, Brast07G182100, Brast07G182600, Brast07G182900, Brast07G183000,
Brast07G183600, Brast07G183700, Brast07G184300, Brast07G184500, Brast07G185000, Brast07G185200, Brast07G185400, Brast07G185800, Brast07G186100, Brast07G186800, Brast07G186900, Brast07G187900, Brast07G189300, Brast07G189400, Brast07G189500, Brast07G189700, Brast07G190500, Brast07G190600, Brast07G190700, Brast07G191100, Brast07G191200, Brast07G191400, Brast07G191500, Brast07G192100, Brast07G192300,
Brast07G192600, Brast07G192700, Brast07G193000, Brast07G193600, Brast07G193700, Brast07G194000, Brast07G194700, Brast07G194900, Brast07G195500, Brast07G196500, Brast07G197300, Brast07G197500, Brast07G198000, Brast07G198400, Brast07G198700, Brast07G200200, Brast07G200300, Brast07G200600, Brast07G200900, Brast07G201300, Brast07G201400, Brast07G201500, Brast07G201600, Brast07G201700, Brast07G201800,
Brast07G202000, Brast07G202100, Brast07G202200, Brast07G203100, Brast07G203400, Brast07G203500, Brast07G204300, Brast07G204500, Brast07G204900, Brast07G205000, Brast07G205200, Brast07G205400, Brast07G205900, Brast07G206300, Brast07G206400, Brast07G206900, Brast07G207300, Brast07G207700, Brast07G207900, Brast07G208100, Brast07G208200, Brast07G208300, Brast07G208500, Brast07G208600, Brast07G209000,
Brast07G209300, Brast07G209800, Brast07G210200, Brast07G210700, Brast07G210800, Brast07G211300, Brast07G211500, Brast07G211600, Brast07G211800, Brast07G211900, Brast07G212000, Brast07G212200, Brast07G212700, Brast07G213300, Brast07G213600, Brast07G214100, Brast07G214200, Brast07G214300, Brast07G214400, Brast07G214500, Brast07G215200, Brast07G215600, Brast07G215800, Brast07G216200, Brast07G216300,
Brast07G216600, Brast07G216700, Brast07G216900, Brast07G217600, Brast07G217900, Brast07G218500, Brast07G218800, Brast07G219100, Brast07G219500, Brast07G219800, Brast07G219900, Brast07G220100, Brast07G221500, Brast07G221600, Brast07G221800, Brast07G222400, Brast07G222500, Brast07G223000, Brast07G223200, Brast07G223500, Brast07G224000, Brast07G224500, Brast07G225200, Brast07G225400, Brast07G225500,
Brast07G225800, Brast07G226000, Brast07G226400, Brast07G226600, Brast07G227500, Brast07G228200, Brast07G228800, Brast07G229500, Brast07G230200, Brast07G230700, Brast07G231000, Brast07G231200, Brast07G231400, Brast07G231500, Brast07G231700, Brast07G232100, Brast07G232200, Brast07G232500, Brast07G232600, Brast07G233500, Brast07G233900, Brast07G234500, Brast07G234900, Brast07G235200, Brast07G235500,
Brast07G235600, Brast07G235800, Brast07G236100, Brast07G236200, Brast07G236600, Brast07G236700, Brast07G236900, Brast07G237200, Brast07G237300, Brast07G237400, Brast07G237500, Brast07G237600, Brast07G237700, Brast07G237900, Brast07G238500, Brast07G238600, Brast07G238900, Brast07G239000, Brast07G239100, Brast07G239300, Brast07G239400, Brast07G239700, Brast07G239800, Brast07G240000, Brast07G240600,
Brast07G240900, Brast07G241100, Brast07G241300, Brast07G241500, Brast07G241900, Brast07G242200, Brast07G243000, Brast07G243100, Brast07G243200, Brast07G243300, Brast07G243400, Brast07G243900, Brast07G244000, Brast07G244500, Brast07G244800, Brast07G244900, Brast07G245000, Brast07G245200, Brast07G245300, Brast07G245500, Brast07G245600, Brast07G245900, Brast07G246000, Brast07G246100, Brast07G246200,
Brast07G246400, Brast08G000100, Brast08G000200, Brast08G000300, Brast08G000400, Brast08G000500, Brast08G000600, Brast08G000700, Brast08G000900, Brast08G001000, Brast08G001300, Brast08G001400, Brast08G001600, Brast08G001700, Brast08G001900, Brast08G002100, Brast08G002200, Brast08G002400, Brast08G002700, Brast08G002900, Brast08G003000, Brast08G003200, Brast08G003300, Brast08G003500, Brast08G003600,
Brast08G004100, Brast08G004400, Brast08G004700, Brast08G004800, Brast08G004900, Brast08G005100, Brast08G005300, Brast08G005400, Brast08G005500, Brast08G005700, Brast08G005900, Brast08G006200, Brast08G006600, Brast08G006700, Brast08G006900, Brast08G007300, Brast08G007500, Brast08G007600, Brast08G007900, Brast08G008100, Brast08G008500, Brast08G008800, Brast08G009600, Brast08G009700, Brast08G009800,
Brast08G010000, Brast08G010200, Brast08G010600, Brast08G010800, Brast08G010900, Brast08G011400, Brast08G011800, Brast08G011900, Brast08G012000, Brast08G012300, Brast08G012400, Brast08G012600, Brast08G012700, Brast08G013200, Brast08G013500, Brast08G013800, Brast08G013900, Brast08G014500, Brast08G014800, Brast08G014900, Brast08G015300, Brast08G015800, Brast08G016000, Brast08G016200, Brast08G016500,
Brast08G016700, Brast08G017000, Brast08G017100, Brast08G017300, Brast08G017800, Brast08G017900, Brast08G018000, Brast08G018200, Brast08G018600, Brast08G019100, Brast08G019300, Brast08G019700, Brast08G020000, Brast08G020400, Brast08G020500, Brast08G020700, Brast08G021300, Brast08G021800, Brast08G021900, Brast08G022600, Brast08G023200, Brast08G023300, Brast08G023600, Brast08G023900, Brast08G024000,
Brast08G024200, Brast08G024900, Brast08G025100, Brast08G025200, Brast08G025700, Brast08G025800, Brast08G025900, Brast08G026200, Brast08G026900, Brast08G027100, Brast08G027400, Brast08G028100, Brast08G028200, Brast08G028700, Brast08G030000, Brast08G030200, Brast08G030500, Brast08G031100, Brast08G031300, Brast08G031400, Brast08G031800, Brast08G032100, Brast08G032200, Brast08G032900, Brast08G033500,
Brast08G033900, Brast08G034000, Brast08G034200, Brast08G034300, Brast08G034400, Brast08G034500, Brast08G034600, Brast08G034800, Brast08G035200, Brast08G035700, Brast08G036000, Brast08G036700, Brast08G036900, Brast08G038100, Brast08G038500, Brast08G038600, Brast08G039100, Brast08G039200, Brast08G039300, Brast08G039500, Brast08G039800, Brast08G039900, Brast08G040200, Brast08G040700, Brast08G040800,
Brast08G040900, Brast08G041000, Brast08G041400, Brast08G041600, Brast08G041800, Brast08G042000, Brast08G042400, Brast08G043400, Brast08G043700, Brast08G044200, Brast08G044400, Brast08G044500, Brast08G044700, Brast08G044900, Brast08G045100, Brast08G045500, Brast08G045800, Brast08G046200, Brast08G046300, Brast08G046600, Brast08G046700, Brast08G046900, Brast08G047300, Brast08G048200, Brast08G050400,
Brast08G050500, Brast08G050900, Brast08G051600, Brast08G052000, Brast08G052200, Brast08G052500, Brast08G052700, Brast08G052900, Brast08G053100, Brast08G053200, Brast08G053700, Brast08G055200, Brast08G055400, Brast08G055600, Brast08G056200, Brast08G057800, Brast08G058000, Brast08G058800, Brast08G059000, Brast08G059100, Brast08G060000, Brast08G060200, Brast08G060400, Brast08G060600, Brast08G061400,
Brast08G062200, Brast08G062500, Brast08G062600, Brast08G063100, Brast08G064000, Brast08G064400, Brast08G064500, Brast08G065000, Brast08G065100, Brast08G065500, Brast08G065600, Brast08G065800, Brast08G066900, Brast08G067200, Brast08G067300, Brast08G067400, Brast08G068000, Brast08G068500, Brast08G068600, Brast08G068700, Brast08G068900, Brast08G069000, Brast08G069400, Brast08G070400, Brast08G070500,
Brast08G070800, Brast08G070900, Brast08G072200, Brast08G072600, Brast08G073700, Brast08G074700, Brast08G074800, Brast08G075000, Brast08G075100, Brast08G075700, Brast08G075900, Brast08G076500, Brast08G076800, Brast08G077100, Brast08G077500, Brast08G077600, Brast08G078300, Brast08G078400, Brast08G078500, Brast08G079500, Brast08G079800, Brast08G080000, Brast08G080600, Brast08G080800, Brast08G080900,
Brast08G081700, Brast08G081800, Brast08G082400, Brast08G082500, Brast08G083000, Brast08G083100, Brast08G083200, Brast08G083300, Brast08G083500, Brast08G084000, Brast08G084100, Brast08G084200, Brast08G085200, Brast08G085400, Brast08G085500, Brast08G085600, Brast08G086000, Brast08G087000, Brast08G087200, Brast08G087400, Brast08G087600, Brast08G088000, Brast08G088300, Brast08G089300, Brast08G089500,
Brast08G090300, Brast08G090900, Brast08G091300, Brast08G091400, Brast08G091500, Brast08G091700, Brast08G092500, Brast08G092600, Brast08G093200, Brast08G093800, Brast08G093900, Brast08G094600, Brast08G094700, Brast08G096100, Brast08G096200, Brast08G097200, Brast08G098000, Brast08G098600, Brast08G098800, Brast08G099400, Brast08G099800, Brast08G099900, Brast08G100000, Brast08G100500, Brast08G100800,
Brast08G101500, Brast08G102000, Brast08G102400, Brast08G102800, Brast08G102900, Brast08G103000, Brast08G103200, Brast08G103400, Brast08G103900, Brast08G104600, Brast08G105500, Brast08G106300, Brast08G106600, Brast08G106800, Brast08G106900, Brast08G107700, Brast08G107900, Brast08G108400, Brast08G109100, Brast08G109300, Brast08G109500, Brast08G109800, Brast08G109900, Brast08G110000, Brast08G110300,
Brast08G110400, Brast08G111800, Brast08G111900, Brast08G113000, Brast08G113500, Brast08G113800, Brast08G114200, Brast08G114500, Brast08G114700, Brast08G115300, Brast08G116300, Brast08G116700, Brast08G117500, Brast08G117700, Brast08G117800, Brast08G118300, Brast08G118400, Brast08G118500, Brast08G118600, Brast08G119500, Brast08G119900, Brast08G120600, Brast08G121000, Brast08G121100, Brast08G121300,
Brast08G121900, Brast08G122000, Brast08G122200, Brast08G122300, Brast08G122400, Brast08G122800, Brast08G123000, Brast08G123800, Brast08G124400, Brast08G124600, Brast08G124800, Brast08G124900, Brast08G125300, Brast08G125400, Brast08G125700, Brast08G126100, Brast08G126400, Brast08G127700, Brast08G128500, Brast08G129000, Brast08G129100, Brast08G130200, Brast08G130400, Brast08G131000, Brast08G131700,
Brast08G131900, Brast08G133200, Brast08G133500, Brast08G133600, Brast08G134400, Brast08G136000, Brast08G136300, Brast08G136500, Brast08G137300, Brast08G137500, Brast08G137800, Brast08G137900, Brast08G138600, Brast08G139700, Brast08G139900, Brast08G140300, Brast08G141600, Brast08G142800, Brast08G142900, Brast08G143100, Brast08G143800, Brast08G143900, Brast08G144600, Brast08G144700, Brast08G145200,
Brast08G145300, Brast08G145400, Brast08G145500, Brast08G145800, Brast08G146700, Brast08G146800, Brast08G146900, Brast08G147600, Brast08G147700, Brast08G148000, Brast08G148100, Brast08G148300, Brast08G148500, Brast08G148900, Brast08G149400, Brast08G150700, Brast08G150800, Brast08G151300, Brast08G151800, Brast08G151900, Brast08G152000, Brast08G152600, Brast08G153200, Brast08G153700, Brast08G153800
